EMBL GEMs Desulfuromonas soudanensis WTL: Transport
Organism: Desulfuromonas soudanensis WTL
38 reactions and 27 genes.
The model file names no subsystems; reactions are grouped by the subsystem or pathway that their identifiers have in BiGG, VMH, KEGG or MetaCyc, so a group may be only a fragment of its pathway.

- H+ [extracellular space] + 2-Phosphoglycolate [extracellular space] <=> 2-Phosphoglycolate [cytosol] + H+ [cytosol]. 2 Phosphoglycolate transport inout via proton symport, no gene assigned.
- L-Asparagine [extracellular space] + H+ [extracellular space] <=> L-Asparagine [cytosol] + H+ [cytosol]. L asparagine reversible transport via proton symport, no gene assigned.
- ATP [cytosol] + Calcium [cytosol] + H2O [cytosol] => ADP [cytosol] + H+ [cytosol] + Phosphate [cytosol] + Calcium [extracellular space]. Calcium efflux  via ABC system (EC 3.6.3, 3.6.3.8), encoded by WP_053549489.1.
- Cadmium [cytosol] + H+ [extracellular space] + Potassium [extracellular space] => H+ [cytosol] + Potassium [cytosol] + Cadmium [extracellular space]. Cadminum transport out via antiport, no gene assigned.
- Citrate [extracellular space] + H+ [extracellular space] + Nickel [extracellular space] => Citrate [cytosol] + H+ [cytosol] + Nickel [cytosol]. Citrate transport in via Ni complex, no gene assigned.
- Co2+ [cytosol] <=> Co2+ [extracellular space]. Cobalt (Co+2) transport via diffusion (extracellular to cytoplasm), encoded by WP_053551765.1.
- ATP [cytosol] + Cu2+ [cytosol] + H2O [cytosol] => ADP [cytosol] + H+ [cytosol] + Phosphate [cytosol] + Cu2+ [extracellular space]. Copper export via ATPase (EC 3.6.3.4), encoded by WP_053551971.1.
- Cys-Gly [extracellular space] + H+ [extracellular space] => Cys-Gly [cytosol] + H+ [cytosol]. Cys Gly transport in via symport, no gene assigned.
- ATP [cytosol] + H2O [cytosol] + Fe2+ [extracellular space] => ADP [cytosol] + Fe2+ [cytosol] + H+ [cytosol] + Phosphate [cytosol]. Iron (II) transport via ABC system, encoded by WP_053549515.1 or WP_096335465.1.
- ATP [cytosol] + H2O [cytosol] + Fe3+ [extracellular space] => ADP [cytosol] + Fe3+ [cytosol] + H+ [cytosol] + Phosphate [cytosol]. Iron (III) transport via ABC system (EC 3.6.3.30), encoded by WP_096335465.1.
- Formate [extracellular space] + H+ [extracellular space] => Formate [cytosol] + H+ [cytosol]. Formate transport in via proton symport, encoded by WP_053550297.1.
- Phosphoenolpyruvate [cytosol] + D-Fructose [extracellular space] => D-Fructose 1-phosphate [cytosol] + Pyruvate [cytosol]. D-fructose transport via PEP:Pyr PTS, encoded by WP_053550230.1.
- Fumarate [extracellular space] + H+ [extracellular space] <=> Fumarate [cytosol] + H+ [cytosol]. Fumarate reversible transport via symport, encoded by WP_053551902.1.
- D-Galacturonate [extracellular space] + H+ [extracellular space] <=> D-Galacturonate [cytosol] + H+ [cytosol]. D-galacturonate transport via proton symport, reversible, encoded by WP_053549352.1.
- D-Glucuronate [extracellular space] + H+ [extracellular space] <=> D-Glucuronate [cytosol] + H+ [cytosol]. D-glucuronate transport via proton symport, reversible, encoded by WP_053549352.1.
- H+ [extracellular space] + Hexadecanoate (n-C16:0) [extracellular space] => H+ [cytosol] + Hexadecanoate (n-C16:0) [cytosol]. Hexadecanoate transport via proton symport, encoded by WP_082351189.1.
- H+ [periplasm] + Hexadecanoate (n-C16:0) [periplasm] => H+ [cytosol] + Hexadecanoate (n-C16:0) [cytosol]. Hexadecanoate transport via proton symport, encoded by WP_053550914.1 or WP_082351189.1.
- Indole 3 acetaldehyde [cytosol] <=> Indole 3 acetaldehyde [extracellular space]. Indoleacetaldehyde transport  extracellular, no gene assigned.
- Potassium [extracellular space] => Potassium [cytosol]. Potassium transport via uniport (facilitated diffusion), encoded by WP_082350999.1.
- L-Lysine [cytosol] + H+ [extracellular space] => H+ [cytosol] + L-Lysine [extracellular space]. L lysine transport out via proton antiport reversible, encoded by WP_053550596.1.
- H+ [extracellular space] + L-Malate [extracellular space] <=> H+ [cytosol] + L-Malate [cytosol]. L malate reversible transport via proton symport, encoded by WP_053551902.1.
- ATP [cytosol] + H2O [cytosol] + Maltoheptaose [extracellular space] => ADP [cytosol] + H+ [cytosol] + Maltoheptaose [cytosol] + Phosphate [cytosol]. MALTHPabc, no gene assigned.
- Magnesium [extracellular space] => Magnesium [cytosol]. Magnesium transport in/out via permease (no H+), encoded by WP_053551732.1 or WP_053551765.1.
- H+ [periplasm] + Ammonium [periplasm] => H+ [cytosol] + Ammonium [cytosol]. Ammonia ireversible transport (periplasm), encoded by WP_053550370.1.
- H+ [periplasm] + Undecaprenyl diphosphate galactose-rhamnose-mannose-abequose-acetyl [cytosol] => H+ [cytosol] + Undecaprenyl diphosphate galactose-rhamnose-mannose-abequose-acetyl [periplasm]. O-antigen unit (O5) translocase, no gene assigned.
- Undecaprenyl diphosphate galactose-rhamnose-mannose-abequose-acetyl [periplasm] => Undecaprenyl diphosphate galactose-rhamnose-mannose-abequose-acetyl [extracellular space]. O-antigen unit (O5) translocase, no gene assigned.
- H+ [extracellular space] + Octadecanoate (n-C18:0) [extracellular space] => H+ [cytosol] + Octadecanoate (n-C18:0) [cytosol]. Octadecanoate transport via proton symport, encoded by WP_082351189.1.
- H+ [extracellular space] + Phenylacetic acid [extracellular space] <=> H+ [cytosol] + Phenylacetic acid [cytosol]. PACt2r, no gene assigned.
- Phthiocerol dimycocerosate A (Mtb) [cytosol] => Phthiocerol dimycocerosate A (Mtb) [extracellular space]. Pdima translocase, no gene assigned.
- ATP [cytosol] + H2O [cytosol] + Phosphate [extracellular space] => ADP [cytosol] + H+ [cytosol] + 2 Phosphate [cytosol]. Phosphate transport via ABC system (EC 3.6.3.27), encoded by WP_053549126.1.
- H2O [cytosol] + Sodium [cytosol] + Diphosphate [cytosol] => H+ [cytosol] + 2 Phosphate [cytosol] + Sodium [extracellular space]. Inorganic diphosphatase (sodium translocation), encoded by WP_053551432.1.
- ATP [cytosol] + H2O [cytosol] + L-Proline [extracellular space] => ADP [cytosol] + H+ [cytosol] + Phosphate [cytosol] + L-Proline [cytosol]. L-proline transport via ABC system, encoded by WP_053552248.1 and WP_082351298.1.
- 3 H+ [cytosol] + NAD+ [cytosol] + Ferredoxin (reduced form 4:2) [cytosol] => NADH [cytosol] + 2 H+ [extracellular space] + Ferredoxin (oxidized form 4:2) [cytosol]. Ferredoxin:NAD oxidoreductase ( 2 protons traslocation), encoded by WP_053549286.1 and WP_053549287.1 and WP_053549288.1 and WP_053549289.1 and WP_053549290.1 and WP_053549291.1.
- H+ [extracellular space] + Sulfate [extracellular space] => H+ [cytosol] + Sulfate [cytosol]. Sulfate transport in via proton symport, encoded by WP_053550941.1.
- Sulfur [extracellular space] <=> Sulfur [cytosol]. Sulfur diffusion, spontaneous (no gene).
- H+ [extracellular space] + Tetradecanoate (n-C14:0) [extracellular space] => H+ [cytosol] + Tetradecanoate (n-C14:0) [cytosol]. Tetradecanoate transport via proton symport, encoded by WP_082351189.1.
- H+ [extracellular space] + Urate [extracellular space] <=> H+ [cytosol] + Urate [cytosol]. Urate permease, no gene assigned.
- H+ [extracellular space] + Xanthine [extracellular space] => H+ [cytosol] + Xanthine [cytosol]. Xanthine transport in via proton symport, encoded by WP_082351376.1.